A KEGG organism pathway
Organism: Bombus affinis (rusty patched bumble bee) (Eukaryotes > Animals > Insects > Hymenoptera)
The steps and any description are KEGG's general ones. This genome's genes are matched to them by orthology.

Genes:
Ubi-p63E (126915456): polyubiquitin-A isoform X1 [K08770]
126919358: polyubiquitin-B [K08770]
RpL40 (126914305): ubiquitin-60S ribosomal protein L40 [K02927]
RpS27A (126923224): ubiquitin-40S ribosomal protein S27a [K02977]
Uba1 (126915964): ubiquitin-like modifier-activating enzyme 1 [K03178; EC 6.2.1.45]
Aos1 (126918710): SUMO-activating enzyme subunit 1 [K10684; EC 6.2.1.45]
Uba2 (126913891): SUMO-activating enzyme subunit 2 [K10685; EC 6.2.1.45]
Ubc6 (126914612): ubiquitin-conjugating enzyme E2-17 kDa isoform X1 [K10573; EC 2.3.2.23]
vih (126914491): ubiquitin-conjugating enzyme E2 C [K06688; EC 2.3.2.23]
eff (126914164): ubiquitin-conjugating enzyme E2-17 kDa [K06689; EC 2.3.2.23]
Ubc2 (126926318): ubiquitin-conjugating enzyme E2-24 kDa [K20217; EC 2.3.2.23]
126921780: NEDD8-conjugating enzyme UBE2F-like [K10687; EC 2.3.2.34]
Ube2g1 (126916925): ubiquitin-conjugating enzyme E2 G1 [K10575; EC 2.3.2.23]
Ubc7 (126918886): ubiquitin-conjugating enzyme E2 G2 isoform X1 [K04555; EC 2.3.2.23]
UbcE2H (126918443): ubiquitin-conjugating enzyme E2 H isoform X1 [K10576; EC 2.3.2.23]
lwr (126917872): SUMO-conjugating enzyme UBC9-B [K10577]
126914607: ubiquitin-conjugating enzyme E2 J1-like [K10578; EC 2.3.2.23]
126925805: ubiquitin-conjugating enzyme E2 J2-like [K04554; EC 2.3.2.23]
Ubc4 (126928794): ubiquitin-conjugating enzyme E2-22 kDa isoform X1 [K04649; EC 2.3.2.23]
Ubc10 (126918068): ubiquitin-conjugating enzyme E2 L3 isoform X1 [K04552; EC 2.3.2.23]
UbcE2M (126919779): NEDD8-conjugating enzyme Ubc12 isoform X1 [K10579; EC 2.3.2.34]
126924714: ubiquitin-conjugating enzyme E2 N [K10580; EC 2.3.2.23]
126917493: (E3-independent) E2 ubiquitin-conjugating enzyme UBE2O [K10581; EC 2.3.2.24]
126914954: ubiquitin-conjugating enzyme E2Q-like protein CG4502 [K10582; EC 2.3.2.23]
126917748: ubiquitin-conjugating enzyme E2 Q2 isoform X1 [K10582; EC 2.3.2.23]
126918910: ubiquitin-conjugating enzyme E2 R2 isoform X1 [K02207; EC 2.3.2.23]
126918822: ubiquitin-conjugating enzyme E2 S [K10583; EC 2.3.2.23]
126914925: ubiquitin-conjugating enzyme E2 W isoform X1 [K10688; EC 2.3.2.23, 2.3.2.25]
Bruce (126921701): baculoviral IAP repeat-containing protein 6 isoform X1 [K10586; EC 2.3.2.23]
Ube3a (126915498): ubiquitin-protein ligase E3A isoform X1 [K10587; EC 2.3.2.26]
126915960: ubiquitin-protein ligase E3B isoform X1 [K10588; EC 2.3.2.26]
126917040: ubiquitin-protein ligase E3C isoform X1 [K10589; EC 2.3.2.26]
Smurf (126917455): E3 ubiquitin-protein ligase SMURF2 isoform X1 [K04678; EC 2.3.2.26]
Su(dx) (126928710): E3 ubiquitin-protein ligase Su(dx) [K05633; EC 2.3.2.26]
ctrip (126922081): E3 ubiquitin-protein ligase TRIP12 [K10590; EC 2.3.2.26]
Nedd4 (126919162): E3 ubiquitin-protein ligase NEDD4 isoform X1 [K10591; EC 2.3.2.26]
HUWE1 (126924729): E3 ubiquitin-protein ligase HUWE1-like isoform X1 [K10592; EC 2.3.2.26]
hyd (126918075): E3 ubiquitin-protein ligase hyd isoform X1 [K10593; EC 2.3.2.26]
HERC2 (126916382): E3 ubiquitin-protein ligase HERC2 [K10595; EC 2.3.2.26]
Herc4 (126928999): probable E3 ubiquitin-protein ligase HERC4 [K10615; EC 2.3.2.26]
Ube4A (126921688): ubiquitin conjugation factor E4 A [K10596; EC 2.3.2.27]
Ube4B (126918037): ubiquitin conjugation factor E4 B isoform X1 [K10597; EC 2.3.2.27]
STUB1 (126920656): E3 ubiquitin-protein ligase CHIP [K09561; EC 2.3.2.27]
126921741: RING-type E3 ubiquitin-protein ligase PPIL2 [K10598; EC 5.2.1.8]
Prp19 (126915990): pre-mRNA-processing factor 19 [K10599; EC 2.3.2.27]
126924242: RING finger protein 37 [K10600; EC 2.3.2.27]
Cbl (126919221): E3 ubiquitin-protein ligase CBL-B isoform X1 [K04707; EC 2.3.2.27]
park (126923529): E3 ubiquitin-protein ligase parkin [K04556; EC 2.3.2.31]
126918775: E3 ubiquitin-protein ligase SIAH1-like [K04506; EC 2.3.2.27]
126914697: TNF receptor-associated factor 6-like isoform X1 [K03175; EC 2.3.2.27]
126924076: E3 ubiquitin-protein ligase COP1-like isoform X1 [K10143; EC 2.3.2.27]
Rchy1 (126919406): RING finger and CHY zinc finger domain-containing protein 1 [K10144; EC 2.3.2.27]
Diap2 (126919237): baculoviral IAP repeat-containing protein 7-A isoform X1 [K16060]
126928325: baculoviral IAP repeat-containing protein 7-A-like [K04725; EC 2.3.2.27]
126919254: death-associated inhibitor of apoptosis 2-like [K16061]
126919257: death-associated inhibitor of apoptosis 1-like isoform X1 [K16061]
126919330: E3 ubiquitin-protein ligase XIAP-like isoform X1 [K16061]
126928326: E3 ubiquitin-protein ligase XIAP-like [K16061]
Su(var)2-10 (126922054): E3 SUMO-protein ligase PIAS2 isoform X1 [K04706; EC 2.3.2.-]
sip3 (126922228): E3 ubiquitin-protein ligase synoviolin A [K10601; EC 2.3.2.27]
126920506: breast cancer type 1 susceptibility protein-like isoform X1 [K10605; EC 2.3.2.27]
Fancl (126921346): E3 ubiquitin-protein ligase FANCL isoform X1 [K10606; EC 2.3.2.27]
126916112: E3 ubiquitin-protein ligase TRIM37-like isoform X1 [K10608; EC 2.3.2.27]
Roc1a (126919016): RING-box protein 1A isoform X1 [K03868; EC 2.3.2.32]
Cul1 (126923111): cullin-1 [K03347]
SkpA (126918917): S-phase kinase-associated protein 1 [K03094]
slmb (126924173): beta-TrCP isoform X1 [K03362]
Skp2 (126921104): S-phase kinase-associated protein 2 isoform X1 [K03875]
ago (126918599): F-box/WD repeat-containing protein 7 isoform X1 [K10260]
Cul2 (126922901): cullin-2 isoform X1 [K03870]
EloC (126914304): elongin-C isoform X1 [K03872]
EloB (126914367): elongin-B [K03873]
126921273: von Hippel-Lindau disease tumor suppressor [K03871]
Cul3 (126918040): cullin-3 [K03869]
Keap1 (126925445): kelch-like ECH-associated protein 1B [K10456]
RhoBTB (126924238): rho-related BTB domain-containing protein 1 isoform X1 [K07868]
Cul4 (126920536): cullin-4A isoform X1 [K10609]
pic (126922213): DNA damage-binding protein 1 [K10610]
abo (126915160): DET1 homolog [K10571]
Roc2 (126919288): RING-box protein 2 [K10611]
Cul5 (126918794): cullin-5 isoform X1 [K10612]
morula (126917840): anaphase-promoting complex subunit 2 isoform X1 [K03349]
126919264: cell division cycle protein 20 homolog [K03363]
fzr (126916760): fizzy-related protein homolog [K03364]
shtd (126924072): anaphase-promoting complex subunit 1 isoform X1 [K03348]
Cdc27 (126925951): cell division cycle protein 27 homolog [K03350]
APC4 (126915500): anaphase-promoting complex subunit 4 [K03351]
ida (126915894): anaphase-promoting complex subunit 5 [K03352]
Cdc16 (126914337): cell division cycle protein 16 homolog [K03353]
APC7 (126919713): anaphase-promoting complex subunit 7 [K03354]
Cdc23 (126919173): cell division cycle protein 23 homolog isoform X1 [K03355]
APC10 (126925811): anaphase-promoting complex subunit 10 [K03357]
126916650: anaphase-promoting complex subunit 15-like [K25228]

This pathway is Ubiquitin mediated proteolysis - Bombus affinis (rusty patched bumble bee).
KEGG pathway baff04120
Class: Genetic Information Processing > Folding, sorting and degradation
